Organism: Punica granatum
Source: MapMan bin assignment (PLAZA 5.0)

Methionyl-tRNA formyltransferase (1):
PGR042G1412

Factor (1):
PGR042G2139

Factor (2):
PGR042G2447, PGR031G0914

Factor (2):
PGR102G1430, PGR142G2067

MapMan bin: Protein biosynthesis > organelle machinery > translation initiation
Identifier: 17.7.3
Parent bin: Protein biosynthesis > organelle machinery
Child terms with annotated genes: Protein biosynthesis > organelle machinery > translation initiation > methionyl-tRNA formyltransferase (1); Protein biosynthesis > organelle machinery > translation initiation > initiation factor (IF-1) (1); Protein biosynthesis > organelle machinery > translation initiation > initiation factor (IF-2) (2); Protein biosynthesis > organelle machinery > translation initiation > initiation factor (IF-3) (2)
